Organism: Simiduia agarivorans SA1 DSM 21679, genome GCF_000305785.2 (Gammaproteobacteria); 11 of 12 orthologous groups of one pathway present.

- MetL1, Aspartate kinase (COG0527; EC 2.7.2.4): M5M_RS00030 (WP_015045421.1, 412 aa)
  L-aspartate + ATP = 4-phospho-L-aspartate + ADP
- Asd, Aspartate-semialdehyde dehydrogenase (COG0136; EC 1.2.1.11): M5M_RS00580 (WP_015045524.1, 369 aa)
  L-aspartate 4-semialdehyde + phosphate + NADP(+) = 4-phospho-L-aspartate + NADPH + H(+)
- DapA, 4-hydroxy-tetrahydrodipicolinate synthase (COG0329; EC 4.3.3.7): M5M_RS03790 (WP_015046146.1, 303 aa), M5M_RS20425 (WP_015049108.1, 291 aa)
  L-aspartate 4-semialdehyde + pyruvate = (2S,4S)-4-hydroxy-2,3,4,5-tetrahydrodipicolinate + H2O + H(+)
- DapB, 4-hydroxy-tetrahydrodipicolinate reductase (COG0289; EC 1.17.1.8): M5M_RS16860 (WP_015048716.1, 268 aa)
  (1) (S)-2,3,4,5-tetrahydrodipicolinate + NAD(+) + H2O = (2S,4S)-4-hydroxy-2,3,4,5-tetrahydrodipicolinate + NADH + H(+). (2) (S)-2,3,4,5-tetrahydrodipicolinate + NADP(+) + H2O = (2S,4S)-4-hydroxy-2,3,4,5-tetrahydrodipicolinate + NADPH + H(+)
- DapD, Tetrahydrodipicolinate N-succinyltransferase (COG2171; EC 2.3.1.117): M5M_RS05360 (WP_015046450.1, 339 aa)
  (S)-2,3,4,5-tetrahydrodipicolinate + succinyl-CoA + H2O = (S)-2-succinylamino-6-oxoheptanedioate + CoA
- AbgB, N-acetyldiaminopimelate deacetylase (COG1473; EC 3.5.1.47): M5M_RS11355 (WP_015047640.1, 443 aa)
  N-acetyl-(2S,6S)-2,6-diaminopimelate + H2O = (2S,6S)-2,6-diaminopimelate + acetate
- DapF, Diaminopimelate epimerase (COG0253; EC 5.1.1.7): M5M_RS11680 (WP_015047708.1, 276 aa)
  (2S,6S)-2,6-diaminopimelate = meso-2,6-diaminopimelate
- LysA, Diaminopimelate decarboxylase (COG0019; EC 4.1.1.20): M5M_RS06970 (WP_015046775.1, 389 aa), M5M_RS07525 (WP_015046883.1, 416 aa), M5M_RS11675 (WP_015047707.1, 415 aa), M5M_RS18575 (WP_015049059.1, 371 aa)
  meso-2,6-diaminopimelate + H(+) = L-lysine + CO2
- ARO8, 2-aminoadipate aminotransferase (COG1167; EC 2.6.1.39): M5M_RS00105 (WP_015045434.1, 460 aa), M5M_RS01070 (WP_015045617.1, 457 aa), M5M_RS05925 (WP_015046561.1, 604 aa), M5M_RS17040 (WP_015048751.1, 426 aa)
  L-2-aminoadipate + 2-oxoglutarate = 2-oxoadipate + L-glutamate
- LysX, LysW-2-aminoadipate ligase (COG0189; EC 6.3.2.43): M5M_RS07145 (WP_015046811.1, 329 aa), M5M_RS10435 (WP_015047453.1, 301 aa), M5M_RS11130 (WP_015047594.1, 318 aa)
  [amino-group carrier protein]-C-terminal-L-glutamate + L-2-aminoadipate + ATP = [amino-group carrier protein]-C-terminal-N-(1,4-dicarboxybutan-1-yl)-L-glutamine + ADP + phosphate + H(+)
- Saccharopine reductase, EC 1.5.1.10 (COG1748): M5M_RS18580 (WP_015049060.1, 413 aa)
Not found in this genome: Lys2b (COG3320)

Pathway or system: Lysine biosynthesis.
